Glutamate metabolism in Streptacidiphilus melanogenes NBRC 103184
Subsystem of EMBL GEMs Streptacidiphilus melanogenes NBRC 103184, a genome-scale metabolic model of Streptacidiphilus melanogenes NBRC 103184. It holds 5 reactions and 14 genes.
The model file names no subsystems; reactions are grouped by the subsystem or pathway that their identifiers have in BiGG, VMH, KEGG or MetaCyc, so a group may be only a fragment of its pathway.

- ATP + L-Glutamate + Ammonium → ADP + L-Glutamine + H+ + Phosphate in the cytosol. Glutamine synthetase (EC 6.3.1.2), encoded by WP_042381940.1 or WP_042390725.1 or (WP_042376199.1 and WP_042382740.1 and WP_042389869.1 and WP_084724462.1).
- L-Glutamine + H2O → L-Glutamate + Ammonium in the cytosol. Glutaminase (EC 6.3.5.5), encoded by WP_042381862.1 or WP_084725187.1.
- L-Glutamate + H+ → 4-Aminobutanoate + CO2 in the cytosol. Glutamate Decarboxylase (EC 4.1.1.15), encoded by WP_042376622.1 or WP_042381100.1.
- L-Glutamate + H2O + NAD+ → 2-Oxoglutarate + H+ + NADH + Ammonium in the cytosol. Glutamate dehydrogenase  NAD (EC 1.4.1.4), encoded by WP_042389916.1 or WP_052434620.1.
- 2-Oxoglutarate + L-Glutamine + H+ + NADPH → 2 L-Glutamate + NADP+ in the cytosol. Glutamate synthase (NADPH) (EC 1.4.1.13), encoded by WP_042383730.1 and WP_042383818.1.